Thiamine diphosphate biosynthesis in Jeotgalicoccus saudimassiliensis

Class: Cofactor biosynthesis. Proteins placed by automatic annotation (unreviewed entries).

Sub-pathway: 4-methyl-5-(2-phosphoethyl)-thiazole from 5-(2-hydroxyethyl)-4-methylthiazole
Step 1 of 1: hydroxyethylthiazole kinase (EC 2.7.1.50). Genes: thiM (BN1048_02054, A0A078M7D6)
  5-(2-hydroxyethyl)-4-methylthiazole + ATP = 4-methyl-5-(2-phosphooxyethyl)-thiazole + ADP + H(+) [RHEA:24212]

Sub-pathway: thiamine phosphate from 4-amino-2-methyl-5-diphosphomethylpyrimidine and 4-methyl-5-(2-phosphoethyl)-thiazole
Step 1 of 1: thiamine phosphate synthase (EC 2.5.1.3). Genes: thiE (BN1048_02055, A0A078MF72)
  4-methyl-5-(2-phosphooxyethyl)-thiazole + 4-amino-2-methyl-5-(diphosphooxymethyl)pyrimidine + H(+) = thiamine phosphate + diphosphate [RHEA:22328]
  2-(2-carboxy-4-methylthiazol-5-yl)ethyl phosphate + 4-amino-2-methyl-5-(diphosphooxymethyl)pyrimidine + 2 H(+) = thiamine phosphate + CO2 + diphosphate [RHEA:47848]
  2-[(2R,5Z)-2-carboxy-4-methylthiazol-5(2H)-ylidene]ethyl phosphate + 4-amino-2-methyl-5-(diphosphooxymethyl)pyrimidine + 2 H(+) = thiamine phosphate + CO2 + diphosphate [RHEA:47844]

Not placed at a step:
Member: tRNA uracil 4-sulfurtransferase (EC 2.8.1.4). Genes: thiI (BN1048_01091, A0A078M831)
  [ThiI sulfur-carrier protein]-S-sulfanyl-L-cysteine + a uridine in tRNA + 2 reduced [2Fe-2S]-[ferredoxin] + ATP + H(+) = [ThiI sulfur-carrier protein]-L-cysteine + a 4-thiouridine in tRNA + 2 oxidized [2Fe-2S]-[ferredoxin] + AMP + diphosphate [RHEA:24176]
  [ThiS sulfur-carrier protein]-C-terminal Gly-Gly-AMP + S-sulfanyl-L-cysteinyl-[cysteine desulfurase] + AH2 = [ThiS sulfur-carrier protein]-C-terminal-Gly-aminoethanethioate + L-cysteinyl-[cysteine desulfurase] + A + AMP + 2 H(+) [RHEA:43340]
Member: aminopyrimidine aminohydrolase (EC 3.5.99.2). Genes: tenA (BN1048_01953, A0A078ME42)
  4-amino-5-aminomethyl-2-methylpyrimidine + H2O = 4-amino-5-hydroxymethyl-2-methylpyrimidine + NH4(+) [RHEA:31799]
  thiamine + H2O = 5-(2-hydroxyethyl)-4-methylthiazole + 4-amino-5-hydroxymethyl-2-methylpyrimidine + H(+) [RHEA:17509]
